L-lysine degradation via saccharopine pathway in Vreelandella arcis

Class: Amino-acid degradation. Proteins placed by automatic annotation (unreviewed entries).

Sub-pathway: glutaryl-CoA from L-lysine
Step 6 of 6: dihydrolipoyllysine-residue succinyltransferase (EC 2.3.1.61). Genes: SAMN04487951_12510 (A0A1H0J9N2)
  N(6)-[(R)-dihydrolipoyl]-L-lysyl-[protein] + succinyl-CoA = N(6)-[(R)-S(8)-succinyldihydrolipoyl]-L-lysyl-[protein] + CoA [RHEA:15213]
